Pyrroloquinoline quinone biosynthesis in Hydrogenobacter thermophilus TK-6

Class: Cofactor biosynthesis. Proteins placed by automatic annotation (unreviewed entries).

Member: pyrroloquinoline-quinone synthase (EC 1.3.3.11). Genes: pqqC (HTH_1212, D3DIL4), pqqC2 (HTH_1214, D3DIL6)
  6-(2-amino-2-carboxyethyl)-7,8-dioxo-1,2,3,4,7,8-hexahydroquinoline-2,4-dicarboxylate + 3 O2 = pyrroloquinoline quinone + 2 H2O2 + 2 H2O + H(+) [RHEA:10692]
Member: PqqA peptide cyclase (EC 1.21.98.4). Genes: pqqE (HTH_1213, D3DIL5)
  [PQQ precursor protein] + S-adenosyl-L-methionine = E-Y cross-linked-[PQQ precursor protein] + 5'-deoxyadenosine + L-methionine + H(+) [RHEA:56836]
Other members. Genes: pqqB (HTH_1215, D3DIL7), pqqD (HTH_1217, D3DIL9)
